Organism: Xenopus tropicalis

Ligands in cell-cell communication lists:
- c1qa: listed by ConnectomeDB2025; inferred from the human pair; PMID 10528211
- c3: listed by ConnectomeDB2025; inferred from the human pair; PMID 10382758, 9988761, 19164292, 30566277
- c4a: listed by ConnectomeDB2025; inferred from the human pair; PMID 8422437, 1717583, 10528211
- crp: listed by ConnectomeDB2025; inferred from the human pair; PMID 8906746
- fcer2: listed by ConnectomeDB2025; inferred from the human pair; PMID 16172256, 16785534, 7515913
- jag1: listed by ConnectomeDB2025; inferred from the human pair; PMID 23086448

Receptor: c4bpa